# RNA processing > organelle machinery > RNA modification > C-to-U RNA editing > PPR-type RNA editing factor activities > RNA editing factor (AHG11)

Organism: Lactuca sativa
Source: MapMan bin assignment (PLAZA 5.0)

Genes assigned to this bin (1):
- Lsat_1_v5_gn_5_123240

Identifier: 16.11.3.3.4.19
Parent bin: RNA processing > organelle machinery > RNA modification > C-to-U RNA editing > PPR-type RNA editing factor activities
